A KEGG organism pathway
Organism: Jatrophihabitans telluris (Prokaryotes > Bacteria > Actinomycetota > Jatrophihabitans)
Projected from a reference pathway through KEGG orthologs, so not all of it need apply to this organism.
Only part of this genome's gene assignments is listed here.

## Reactions
* 3-(4-Hydroxyphenyl)pyruvate => Homogentisate. 3-(4-Hydroxyphenyl)pyruvate + Oxygen <=> Homogentisate + CO2 (R02521, EC 1.13.11.27). Catalysed by 4-hydroxyphenylpyruvate dioxygenase: hppD (M6D93_11570).
* 4-Fumarylacetoacetate => Acetoacetate + Fumarate. Acetoacetate + Fumarate <=> 4-Fumarylacetoacetate + H2O (R01364, EC 3.7.1.2). Catalysed by fumarylacetoacetase: fahA (M6D93_11585).
* Succinate semialdehyde => Succinate. Succinate semialdehyde + NAD+ + H2O <=> Succinate + NADH + H+ (R00713, EC 1.2.1.16). Catalysed by succinate-semialdehyde dehydrogenase / glutarate-semialdehyde dehydrogenase: M6D93_00320.
* Succinate semialdehyde => Succinate. Succinate semialdehyde + NADP+ + H2O <=> Succinate + NADPH + H+ (R00714, EC 1.2.1.16, 1.2.1.79). Catalysed by succinate-semialdehyde dehydrogenase / glutarate-semialdehyde dehydrogenase: M6D93_00320.

Name of this pathway: Tyrosine metabolism - Jatrophihabitans telluris
KEGG pathway jtl00350
Class: Metabolism > Amino acid metabolism
